Organism: Mongoliitalea daihaiensis X100-76, genome GCF_021596945.1 (Bacteroidota); 13 of 14 orthologous groups of one pathway present.

- GlnS, Glutamyl-tRNA synthetase (COG0008; EC 6.1.1.17): IPZ59_RS01875 (WP_236138188.1, 508 aa)
- HemA, Glutamyl-tRNA reductase (COG0373; EC 1.2.1.70): IPZ59_RS10510 (WP_236139798.1, 423 aa)
- HemL, Glutamate-1-semialdehyde aminotransferase (COG0001; EC 5.4.3.8): IPZ59_RS09940 (WP_236139695.1, 2205 aa), IPZ59_RS18165 (WP_236137465.1, 430 aa)
- HemB, Delta-aminolevulinic acid dehydratase (porphobilinogen synthase) (COG0113; EC 4.2.1.24): IPZ59_RS07535 (WP_236139258.1, 322 aa)
- HemC, Porphobilinogen deaminase (COG0181; EC 2.5.1.61): IPZ59_RS01035 (WP_236138035.1, 312 aa)
- HemD, Uroporphyrinogen-III synthase (COG1587; EC 4.2.1.75): IPZ59_RS06560 (WP_236139081.1, 257 aa)
- HemE, Uroporphyrinogen-III decarboxylase (COG0407; EC 4.1.1.37): IPZ59_RS01160 (WP_236138058.1, 340 aa)
- HemF, Coproporphyrinogen III oxidase, oxygen-dependent (COG0408; EC 1.3.3.3): IPZ59_RS16035 (WP_236137060.1, 300 aa)
- HemN, Coproporphyrinogen III oxidase, SAM-dependent (COG0635; EC 1.3.98.3): IPZ59_RS06545 (WP_236139078.1, 377 aa), IPZ59_RS09880 (WP_236139683.1, 453 aa)
- HemY, Protoporphyrinogen IX oxidase (COG1232; EC 1.3.3.4): IPZ59_RS15185 (WP_236136893.1, 417 aa)
- HemJ, Protoporphyrinogen oxidase HemJ (COG1981; EC 1.3.99.-): IPZ59_RS19775 (WP_236137755.1, 177 aa)
- HemH, Protoheme ferro-lyase (ferrochelatase) (COG0276; EC 4.99.1.1): IPZ59_RS06800 (WP_236139126.1, 344 aa)
- CysG2, Siroheme synthase (precorrin-2 oxidase/ferrochelatase domain) (COG1648; EC 1.3.1.76): IPZ59_RS10075 (WP_236139720.1, 193 aa)
Not found in this genome: FldA (COG0716)

Pathway or system: Heme biosynthesis.
